# Phagosome - Hippoglossus stenolepis (Pacific halibut)
KEGG pathway hsp04145
Organism: Hippoglossus stenolepis (Pacific halibut) (Eukaryotes > Animals > Fishes > other Teleostei)
Projected from a reference pathway through KEGG orthologs, so not all of it need apply to this organism.
Class: Cellular Processes > Transport and catabolism

Phagocytosis is the process of taking in relatively large particles by a cell, and is a central mechanism in the tissue remodeling, inflammation, and defense against infectious agents. A phagosome is formed when the specific receptors on the phagocyte surface recognize ligands on the particle surface. After formation, nascent phagosomes progressively acquire digestive characteristics. This maturation of phagosomes involves regulated interaction with the other membrane organelles, including recycling endosomes, late endosomes and lysosomes. The fusion of phagosomes and lysosomes releases toxic products that kill most bacteria and degrade them into fragments. However, some bacteria have strategies to escape the bactericidal mechanisms associated with phagocytosis and survive within host phagocytes.

Interactions and regulation (reference wiring, genes placed by orthology)
* The complex of eea1 + rab5ab group (rab5ab, rab5b, rab5c, 118125278 [RAB5A], 118100966 [RAB5C]) binds pik3c3.
* The complex of dync1h1 group (dync1h1, dync2h1, dync1i2a, dync1i1a, dync1li2, dync1li1, 118117606 [DYNC1I]) + si:dkey-13a21.4/118104789 [RAB7A]/118104821 [RAB7A] + 118106383 [RILP] binds the complex of tuba8l2 group (tuba8l2, tuba5, 118098190 [TUBA], 118098957 [TUBA], 118103172 [TUBA], 118103248 [TUBA], 118103535 [TUBA], 118110672 [TUBA], 118111486 [TUBA], 118111487 [TUBA], 118117076 [TUBA], 118118425 [TUBA], 118119772 [TUBA], 118119773 [TUBA], 118119774 [TUBA], 118121598 [TUBA], 118122027 [TUBA], 124851118 [TUBA]) + tubb6 group (tubb6, tubb1, tubb5, tubb2b, tubb4bl, 118101375 [TUBB], 118101671 [TUBB], 118101976 [TUBB], 118103789 [TUBB], 118116132 [TUBB], 118117248 [TUBB], zgc:65894, 124851095 [TUBB]).
* tuba8l2 group binds tubb6 group.

Genes
* pik3c3 (118102367): phosphatidylinositol 3-kinase catalytic subunit type 3 isoform X1 [K00914; EC 2.7.1.137]
* pikfyve (118120546): 1-phosphatidylinositol 3-phosphate 5-kinase [K00921; EC 2.7.1.150]
* 118102955: phosphatidylinositol 4,5-bisphosphate 3-kinase catalytic subunit alpha isoform [K00922; EC 2.7.1.153]
* pik3cb (118106261): phosphatidylinositol 4,5-bisphosphate 3-kinase catalytic subunit beta isoform [K00922; EC 2.7.1.153]
* pik3cd (118111369): phosphatidylinositol 4,5-bisphosphate 3-kinase catalytic subunit delta isoform [K00922; EC 2.7.1.153]
* 118117868: phosphatidylinositol 4,5-bisphosphate 3-kinase catalytic subunit alpha isoform [K00922; EC 2.7.1.153]
* 118121033: phosphatidylinositol 4,5-bisphosphate 3-kinase catalytic subunit alpha isoform [K00922; EC 2.7.1.153]
* alpl (118105255): alkaline phosphatase, tissue-nonspecific isozyme isoform X1 [K01077; EC 3.1.3.1]
* alp3 (118106291): alkaline phosphatase, tissue-nonspecific isozyme [K01077; EC 3.1.3.1]
* alpi.2 (118121422): intestinal-type alkaline phosphatase [K01077; EC 3.1.3.1]
* alpi.1 (118121479): alkaline phosphatase, intestinal, tandem duplicate 1 [K01077; EC 3.1.3.1]
* ctsbb (118099519): cathepsin Bb [K01363; EC 3.4.22.1]
* ctsba (118109995): cathepsin B [K01363; EC 3.4.22.1]
* ctsla (118114579): cathepsin La [K01365; EC 3.4.22.15]
* cts12 (118121288): procathepsin L [K01365; EC 3.4.22.15]
* ctss2.1 (118113996): cathepsin S, ortholog2, tandem duplicate 1 [K01368; EC 3.4.22.27]
* 118125133: cathepsin S-like [K01368; EC 3.4.22.27]
* ctsk (118114030): cathepsin K isoform X1 [K01371; EC 3.4.22.38]
* 124855045: procathepsin L-like isoform X1 [K01371; EC 3.4.22.38]
* 124855046: procathepsin L-like [K01371; EC 3.4.22.38]
* ctsd (118109046): cathepsin D [K01379; EC 3.4.23.5]
* napsa (118124028): napsin-A [K01379; EC 3.4.23.5]
* mmp9 (118111635): matrix metalloproteinase-9 [K01403; EC 3.4.24.35]
* 118115580: dynamin-1 isoform X1 [K01528; EC 3.6.5.5]
* 118118058: dynamin-3 [K01528; EC 3.6.5.5]
* dnm1a (118125947): dynamin-1a isoform X1 [K01528; EC 3.6.5.5]
* atp6v1h (118117598): V-type H+-transporting ATPase subunit H [K02144]
* atp6v1ab (118098816): V-type proton ATPase catalytic subunit A [K02145; EC 7.1.2.2]
* 118122387: V-type proton ATPase catalytic subunit A [K02145; EC 7.1.2.2]
* 118117988: V-type proton ATPase subunit d 1 [K02146]
* atp6v1b2a (118119018): V-type H+-transporting ATPase subunit B [K02147]
* 118114197: V-type H+-transporting ATPase subunit C [K02148]
* atp6v1c2 (118116637): V-type H+-transporting ATPase subunit C [K02148]
* atp6v1c1b (118125175): V-type H+-transporting ATPase subunit C [K02148]
* atp6v1d (118099916): V-type H+-transporting ATPase subunit D [K02149]
* 118101309: V-type H+-transporting ATPase subunit E [K02150]
* 118101995: V-type H+-transporting ATPase subunit E [K02150]
* atp6v1e1a (118109023): V-type H+-transporting ATPase subunit E [K02150]
* atp6v1f (118101983): V-type H+-transporting ATPase subunit F [K02151]
* atp6v1g1 (118125908): V-type H+-transporting ATPase subunit G [K02152]
* atp6v0e2 (118099467): V-type H+-transporting ATPase subunit e [K02153]
* atp6v0e1 (118112295): V-type H+-transporting ATPase subunit e [K02153]
* atp6v0a2a (118098085): V-type H+-transporting ATPase subunit a [K02154]
* atp6v0a1b (118100988): V-type H+-transporting ATPase subunit a [K02154]
* 118112566: V-type H+-transporting ATPase subunit a [K02154]
* 118115414: V-type H+-transporting ATPase subunit a [K02154]
* atp6v0a1a (118123502): V-type H+-transporting ATPase subunit a [K02154]
* atp6v0cb (118100241): V-type H+-transporting ATPase 16kDa proteolipid subunit [K02155]
* atp6v0ca (118123206): V-type H+-transporting ATPase 16kDa proteolipid subunit [K02155]
* 118114686: phosphoinositide-3-kinase regulatory subunit alpha/beta/delta [K02649]
* 118117905: phosphoinositide-3-kinase regulatory subunit alpha/beta/delta [K02649]
* pik3r2 (118117936): phosphatidylinositol 3-kinase regulatory subunit beta [K02649]
* 118120902: phosphoinositide-3-kinase regulatory subunit alpha/beta/delta [K02649]
* pik3r3b (118120979): phosphoinositide-3-kinase, regulatory subunit 3b (gamma) isoform X1 [K02649]
* pik3r1 (118125392): phosphatidylinositol 3-kinase regulatory subunit alpha isoform X1 [K02649]
* atp6v0b (118118113): V-type H+-transporting ATPase 21kDa proteolipid subunit [K03661]
* atp6ap1a (118110853): V-type H+-transporting ATPase S1 subunit [K03662]
* 118111461: V-type H+-transporting ATPase S1 subunit [K03662]
* 118101979: LOW QUALITY PROTEIN: complement C3-like [K03990]
* 118103836: LOW QUALITY PROTEIN: complement C3 [K03990]
* 118125095: complement C3-like [K03990]
* 118100454: ras-related C3 botulinum toxin substrate 1 [K04392]
* rac1b (118123944): ras-related C3 botulinum toxin substrate 1b [K04392]
* 118102406: dynactin subunit 1 isoform X1 [K04648]
* dctn1b (118116806): dynactin subunit 1 isoform X1 [K04648]
* 118100262: thrombospondin 2/3/4/5 [K04659]
* thbs3a (118113910): thrombospondin 2/3/4/5 [K04659]
* thbs4a (118114817): thrombospondin 2/3/4/5 [K04659]
* thbs2a (118118804): thrombospondin 2/3/4/5 [K04659]
* 118120660: thrombospondin 2/3/4/5 [K04659]
* thbs4b (118125533): thrombospondin 2/3/4/5 [K04659]
* cftr (118110114): cystic fibrosis transmembrane conductance regulator [K05031; EC 5.6.1.6]
* tlr1 (118111937): toll-like receptor 1 [K05398]
* tap1 (118114170): antigen peptide transporter 1 [K05653; EC 7.4.2.14]
* tap2t (118100213): antigen peptide transporter 2 [K05654; EC 7.4.2.14]
* tap2a (118124593): antigen peptide transporter 2a [K05654; EC 7.4.2.14]
* 118114725: LOW QUALITY PROTEIN: actin, cytoplasmic [K05692]
* 118114726: actin, cytoplasmic [K05692]
* actb1 (118119294): actin, cytoplasmic 1 [K05692]
* actb2 (118124030): actin, cytoplasmic 2 [K05692]
* 124851089: actin, cytoplasmic [K05692]
* itgb1a (118098823): integrin beta 1 [K05719]
* 118117896: integrin beta 1 [K05719]
* syk (118098030): tyrosine-protein kinase SYK isoform X1 [K05855; EC 2.7.10.2]
* cd36 (118101381): CD36 antigen [K06259]
* itgb2 (118120134): integrin beta 2 [K06464]
* itga2.2 (118114485): integrin alpha 2 [K06481]
* 118104946: integrin alpha 5 [K06484]
* itga5 (118110842): integrin alpha 5 [K06484]
* itgav (118119933): integrin alpha V [K06487]
* 118100614: integrin beta 3 [K06493]
* itgb3a (118123790): integrin beta 3 [K06493]
* cd63 (118111011): CD63 antigen [K06497]
* 118106030: high affinity immunoglobulin gamma Fc receptor I [K06498]
* lamp2 (118112614): lysosomal-associated membrane protein 1/2 [K06528]
* lamp1b (118119728): lysosomal-associated membrane protein 1/2 [K06528]
* lamp1a (118124720): lysosomal-associated membrane protein 1/2 [K06528]
* mrc1a (118098799): mannose receptor, C type [K06560]
* pla2r1 (118105224): mannose receptor, C type [K06560]
* mrc1b (118118013): mannose receptor, C type [K06560]
* 118126051: mannose receptor, C type [K06560]
* mrc2 (124851074): mannose receptor, C type [K06560]
* itgb5 (118119781): integrin beta 5 [K06588]
* 118122338: LOW QUALITY PROTEIN: H-2 class I histocompatibility antigen, Q9 alpha chain [K06751]
* 118122500: LOW QUALITY PROTEIN: H-2 class I histocompatibility antigen, Q9 alpha chain [K06751]
* 118124626: LOW QUALITY PROTEIN: major histocompatibility complex class I-related gene protein [K06751]
* 118124636: BOLA class I histocompatibility antigen, alpha chain BL3-7 [K06751]
* 118124642: major histocompatibility complex class I-related gene protein-like isoform X1 [K06751]
* 118124682: major histocompatibility complex class I-related gene protein-like [K06751]
* 118125177: BOLA class I histocompatibility antigen, alpha chain BL3-7 [K06751]
* 118125178: LOW QUALITY PROTEIN: BOLA class I histocompatibility antigen, alpha chain BL3-7-like [K06751]
* 124851125: LOW QUALITY PROTEIN: major histocompatibility complex class I-related gene protein [K06751]
* 124851132: major histocompatibility complex class I-related gene protein-like isoform X1 [K06751]
* 124851363: H-2 class II histocompatibility antigen, A-U alpha chain-like [K06752]
* 124851373: H-2 class II histocompatibility antigen, E-S beta chain-like [K06752]
* sec61g (118098401): protein transport protein SEC61 subunit gamma and related proteins [K07342]
* 118098190: tubulin alpha-1C chain [K07374]
* 118098957: tubulin alpha-1C chain [K07374]
* 118103172: tubulin alpha-1A chain isoform X3 [K07374]
* 118103248: tubulin alpha chain [K07374]
* 118103535: tubulin alpha-8 chain [K07374]
* tuba8l2 (118103603): tubulin, alpha 8 like 2 [K07374]
* 118110672: tubulin alpha chain [K07374]
* tuba5 (118111395): tubulin alpha 5 [K07374]
* 118111486: tubulin alpha chain [K07374]
* 118111487: LOW QUALITY PROTEIN: tubulin alpha chain [K07374]
* 118117076: tubulin alpha-1C chain isoform X1 [K07374]
* 118118425: tubulin alpha-1C chain [K07374]
* 118119772: tubulin alpha chain [K07374]
* 118119773: tubulin alpha chain isoform X1 [K07374]
* 118119774: tubulin alpha chain-like [K07374]
* 118121598: LOW QUALITY PROTEIN: tubulin alpha-1C chain [K07374]
* 118122027: tubulin alpha-1C chain [K07374]
* 124851118: tubulin alpha chain-like [K07374]
* tubb6 (118098385): tubulin, beta 6 class V [K07375]
* 118101375: tubulin beta chain [K07375]
* 118101671: LOW QUALITY PROTEIN: tubulin beta chain [K07375]
* 118101976: tubulin beta chain [K07375]
* 118103789: tubulin beta chain isoform X1 [K07375]
* tubb1 (118105488): tubulin beta-1 chain [K07375]
* tubb5 (118113206): tubulin beta-5 chain isoform X1 [K07375]
* tubb2b (118114935): tubulin beta-2b chain [K07375]
* 118116132: tubulin beta-4B chain [K07375]
* 118117248: tubulin beta chain isoform X1 [K07375]
* zgc:65894 (118120581): tubulin beta-4B chain [K07375]
* tubb4bl (118123677): tubulin beta chain [K07375]
* 124851095: tubulin beta chain-like [K07375]
* rac2 (118124698): ras-related C3 botulinum toxin substrate 2 [K07860]
* rab27a (118113199): Ras-related protein Rab-27A [K07885]
* rab27b (118098094): Ras-related protein Rab-27B [K07886]
* 124852374: Ras-related protein Rab-27B [K07886]
* rab5ab (118113846): Ras-related protein Rab-5A [K07887]
* 118125278: Ras-related protein Rab-5A [K07887]
* rab5b (118119590): Ras-related protein Rab-5B [K07888]
* 118100966: Ras-related protein Rab-5C [K07889]
* rab5c (118124099): Ras-related protein Rab-5C [K07889]
* si:dkey-13a21.4 (118104624): Ras-related protein Rab-7A [K07897; EC 3.6.5.2]
* 118104789: Ras-related protein Rab-7A [K07897; EC 3.6.5.2]
* 118104821: Ras-related protein Rab-7A [K07897; EC 3.6.5.2]
* cyba (118110200): cytochrome b-245, alpha polypeptide [K08009]
* ncf2 (118098647): neutrophil cytosolic factor 2 [K08010]
* ncf1 (118122693): neutrophil cytosolic factor 1 [K08011]
* ncf4 (118125693): neutrophil cytosolic factor 4 [K08012]
* canx (118112060): calnexin [K08054]
* 118117440: calreticulin [K08057]
* calr (118121227): calreticulin [K08057]
* calr3a (118121370): calreticulin 3a [K08057]
* pik3r4 (118113491): phosphoinositide 3-kinase regulatory subunit 4 [K08333; EC 2.7.11.1]
* becn1 (118100234): beclin-1 [K08334]
* atg7 (118105332): ubiquitin-like modifier-activating enzyme ATG7 [K08337]
* atg5 (118113818): autophagy protein 5 [K08339]
* gabarapa (118102348): GABA(A) receptor-associated protein a [K08341]
* gabarapl2 (118109233): gamma-aminobutyric acid receptor-associated protein-like 2 [K08341]
* 118111111: gamma-aminobutyric acid receptor-associated protein-like 2 [K08341]
* zgc:92606 (118113256): gamma-aminobutyric acid receptor-associated protein-like 1 [K08341]
* atg4b (118120913): cysteine protease ATG4B isoform X1 [K08342; EC 3.4.22.-]
* atg4c (118121430): cysteine protease ATG4C [K08342; EC 3.4.22.-]
* atg4da (118123727): cysteine protease atg4da isoform X1 [K08342; EC 3.4.22.-]
* 118123742: cysteine protease atg4da-like [K08342; EC 3.4.22.-]
* atg3 (118103425): ubiquitin-like-conjugating enzyme ATG3 isoform X1 [K08343]
* stx7l (118099652): syntaxin 7 [K08488]
* stx18 (118104905): syntaxin 18 [K08492]
* 118116265: synaptosomal-associated protein 23 [K08508]
* vamp7 (118112590): vesicle-associated membrane protein 7 [K08515]
* sec22ba (118117779): vesicle transport protein SEC22 [K08517]
* sec22bb (124854797): vesicle transport protein SEC22 [K08517]
* sec61b (118113904): protein transport protein SEC61 subunit beta [K09481]
* 118098315: collectin sub-family member 12 [K10062]
* m6pr (118113230): cation-dependent mannose-6-phosphate receptor [K10089]
* tlr2 (118102678): toll-like receptor 2 [K10159]
* tlr18 (118114297): toll-like receptor 2 [K10159]
* dync1h1 (118115990): cytoplasmic dynein 1 heavy chain 1 [K10413]
* dync2h1 (118106293): cytoplasmic dynein 2 heavy chain 1 isoform X1 [K10414]
* 118117606: dynein, cytoplasmic 1, intermediate chain 2a isoform X1 [K10415]
* dync1i2a (118120515): dynein, cytoplasmic 1, intermediate chain 2a isoform X1 [K10415]
* dync1i1a (118125305): cytoplasmic dynein 1 intermediate chain 1 isoform X1 [K10415]
* dync1li2 (118104820): cytoplasmic dynein 1 light intermediate chain 2 isoform X1 [K10416]
* dync1li1 (118125043): cytoplasmic dynein 1 light intermediate chain 1 [K10416]
* dync2li1 (118118596): cytoplasmic dynein 2 light intermediate chain 1 [K10417]
* dynll2a (118106472): dynein light chain LC8-type [K10418]
* dynll1 (118115172): dynein light chain LC8-type [K10418]
* dynll2b (118121662): dynein light chain LC8-type [K10418]
* dynlrb1 (118104877): dynein light chain roadblock-type [K10419]
* 118109544: dynein light chain roadblock-type [K10419]
* 118099848: dynein light chain Tctex-type 1/3 [K10420]
* dynlt1b (118099937): dynein light chain Tctex-type 1/3 [K10420]
* dynlt3 (118103331): dynein light chain Tctex-type 1/3 [K10420]
* 118120294: dynein light chain Tctex-type 1/3 [K10420]
* dctn2 (118104883): dynactin subunit 2 isoform X1 [K10424]
* dctn3 (118114261): dynactin subunit 3 [K10425]
* dctn4 (118112364): dynactin subunit 4 isoform X1 [K10426]
* dctn5 (118124046): dynactin subunit 5 [K10427]
* 118103036: dynactin subunit 6 [K10428]
* 118117969: dynactin subunit 6 [K10428]
* map1lc3a (118104561): microtubule-associated proteins 1A/1B light chain 3A [K10435]
* map1lc3b (118110255): microtubule-associated proteins 1A/1B light chain 3B [K10435]
* map1lc3cl (118112163): microtubule-associated proteins 1A/1B light chain 3C [K10435]
* map1lc3c (118121016): microtubule-associated proteins 1A/1B light chain 3C [K10435]
* 118104979: aminopeptidase N isoform X1 [K11140; EC 3.4.11.2]
* 118109050: LOW QUALITY PROTEIN: aminopeptidase Ey-like [K11140; EC 3.4.11.2]
* 118109056: aminopeptidase N-like [K11140; EC 3.4.11.2]
* anpeplb (118109665): alanyl (membrane) aminopeptidase a [K11140; EC 3.4.11.2]
* hgs (118123071): hepatocyte growth factor-regulated tyrosine kinase substrate [K12182]
* eea1 (118110110): early endosome antigen 1 [K12478]
* nos1 (124852411): nitric oxide synthase, brain isoform X1 [K13240; EC 1.14.13.39]
* stx4 (118100508): syntaxin 4 [K13502]
* vamp2 (118122704): vesicle-associated membrane protein 2 [K13504]
* vamp1a (118124672): vesicle-associated membrane protein 2 [K13504]
* vamp3 (118104881): vesicle-associated membrane protein 3 [K13505]
* 118113283: syntaxin 12/13 [K13813]
* stx12 (118125065): syntaxin 12/13 [K13813]
* coro1a (118123729): coronin-1A [K13882]
* 118106383: Rab-interacting lysosomal protein [K13883]
* marco (118119837): macrophage receptor with collagenous structure [K13884]
* scarb1 (118097979): scavenger receptor class B, member 1 [K13885]
* lyz (118125637): lysozyme C isoform X3 [K13915; EC 3.2.1.17]
* actr1b (118125801): actin related protein 1B [K16575]
* actr10 (118099663): actin-related protein 10 [K16576]
* thbs1b (118099418): thrombospondin 1 [K16857]
* 118116277: thrombospondin 1 [K16857]
* atg16l1 (118106158): autophagy-related protein 16-1 isoform X1 [K17890]
* rubcn (118120793): run domain Beclin-1 interacting and cysteine-rich containing protein [K19330]
* rabgef1l (118106029): Rab5 GDP/GTP exchange factor [K20131]
* 118115042: Rab5 GDP/GTP exchange factor [K20131]
* rabgef1 (118122354): Rab5 GDP/GTP exchange factor [K20131]
* 118122514: Rab5 GDP/GTP exchange factor [K20131]
* vps11 (118122191): vacuolar protein sorting-associated protein 11 [K20179]
* vps16 (118103612): vacuolar protein sorting-associated protein 16 [K20180]
* vps18 (118099700): vacuolar protein sorting-associated protein 18 [K20181]
* vps33a (118114865): vacuolar protein sorting-associated protein 33A [K20182]
* vps39 (118116353): Vam6/Vps39-like protein vacuolar protein sorting-associated protein 39 [K20183]
* vps41 (118098699): vacuolar protein sorting-associated protein 41 [K20184]
* mon1bb (118104471): vacuolar fusion protein MON1 [K20195]
* mon1a (118104936): vacuolar fusion protein MON1 [K20195]
* 118105993: LOW QUALITY PROTEIN: protein Atg16l2 [K20868]
* uvrag (118121819): UV radiation resistance-associated gene protein [K21249]
* cybb (118103326): NADPH oxidase 2 [K21421; EC 1.-.-.-]
* hvcn1 (118112529): voltage-gated hydrogen channel 1 [K22644]
* 118118134: dynamin-2 isoform X1 [K23484; EC 3.6.5.5]
* dnm2a (118122972): dynamin-3 isoform X1 [K23484; EC 3.6.5.5]
* ccz1 (118100841): vacuolar fusion protein CCZ1, animal type [K27045]
* gapvd1 (118114903): GTPase-activating protein and VPS9 domain-containing protein 1 [K27566]
